A KEGG organism pathway
Organism: Wenyingzhuangia fucanilytica (Prokaryotes > Bacteria > Bacteroidota > Wenyingzhuangia)
The steps and any description are KEGG's general ones. This genome's genes are matched to them by orthology.

Genes
  AXE80_05440: DNA polymerase III subunit epsilon [K02342; EC 2.7.7.7]
  AXE80_08275: DNA polymerase III subunit epsilon [K02342; EC 2.7.7.7]
  AXE80_09990: DNA polymerase III subunit epsilon [K02342; EC 2.7.7.7]
  AXE80_09585: DNA polymerase III subunit alpha [K02337; EC 2.7.7.7]
  AXE80_13435: DNA polymerase III subunit delta' [K02341; EC 2.7.7.7]
  AXE80_04205: DNA polymerase III subunit delta [K02340; EC 2.7.7.7]
  AXE80_00690: DNA polymerase III subunit beta [K02338; EC 2.7.7.7]
  AXE80_02460: replicative DNA helicase [K02314; EC 5.6.2.3]
  AXE80_00095: DNA primase [K02316; EC 2.7.7.101]
  AXE80_13240: single-stranded DNA-binding protein [K03111]
  AXE80_13760: single-stranded DNA-binding protein [K03111]
  AXE80_13185: ribonuclease H [K03469; EC 3.1.26.4]
  AXE80_01195: ribonuclease HII [K03470; EC 3.1.26.4]
  AXE80_08685: DNA ligase (NAD(+)) LigA [K01972; EC 6.5.1.2]

This pathway is DNA replication - Wenyingzhuangia fucanilytica.
KEGG pathway wfu03030
Class: Genetic Information Processing > Replication and repair
